One subsystem of EMBL GEMs Limnohabitans planktonicus II D5, a genome-scale metabolic model of Limnohabitans planktonicus II D5: 10 reactions and 6 genes.
The model file names no subsystems; reactions are grouped by the subsystem or pathway that their identifiers have in BiGG, VMH, KEGG or MetaCyc, so a group may be only a fragment of its pathway.

- H2O + Nicotinamide adenine dinucleotide + Propanal → 2 H+ + Nicotinamide adenine dinucleotide - reduced + Propionate (n-C3:0) in the cytosol. Aldehyde dehydrogenase  propanal  NAD, encoded by WP_053176883.1.
- H2O + Nicotinamide adenine dinucleotide + Aminoacetaldehyde → Glycine + H+ + Nicotinamide adenine dinucleotide - reduced in the cytosol. Aldehyde dehydrogenase  aminoacetaldehyde  NAD, encoded by WP_053176883.1.
- H2O + Nicotinamide adenine dinucleotide + Hexanal → 2 H+ + Hexanoate (n-C6:0) + Nicotinamide adenine dinucleotide - reduced in the cytosol. Aldehyde dehydrogenase  hexanal  NAD (EC 1.2.1.3, 1.2.1.36, 1.2.1.48), encoded by WP_053176883.1.
- H2O + Formamide → Formate + Ammonium in the cytosol. FORAMD (EC 3.5.1.49), encoded by WP_053175306.1.
- D Galactarate → H2O + 5 Dehydro 4 deoxy D glucarate in the cytosol. Galactarate dehydratase (EC 4.2.1.42), encoded by WP_053170197.1.
- 5 Dehydro 4 deoxy D glucarate → Pyruvate + 2 Hydroxy 3 oxopropanoate in the cytosol. 5 dehydro 4 deoxyglucarate aldolase (EC 4.1.2.20), no gene assigned.
- (R)-Glycerate + Nicotinamide adenine dinucleotide ⇌ H+ + Nicotinamide adenine dinucleotide - reduced + 2 Hydroxy 3 oxopropanoate in the cytosol. 2 hydroxy 3 oxopropionate reductase  NAD (EC 1.1.1, 1.1.1.60), encoded by WP_053172684.1.
- D-Glucarate → H2O + 5 Dehydro 4 deoxy D glucarate in the cytosol. Glucarate dehydratase (EC 4.2.1.40), encoded by WP_053170206.1.
- ATP + 2-Inosose → ADP + Dihydroxyacetone phosphate + 2 H+ + Malonate semialdehyde in the cytosol. Inositol catabolic reactions  lumped, no gene assigned.
- H+ + L-tartrate → CO2 + (R)-Glycerate in the cytosol. Tartrate decarboxylase (EC 4.1.1.73), encoded by WP_053174955.1.

Subsystem: Carbohydrates and related molecules